A KEGG organism pathway
Organism: Burkholderia territorii (Prokaryotes > Bacteria > Betaproteobacteria > Burkholderia)
The steps and any description are KEGG's general ones. This genome's genes are matched to them by orthology.

Reaction sequence 1:
1. D-Fructose 6-phosphate => D-Glucosamine 6-phosphate. L-Glutamine + D-Fructose 6-phosphate <=> L-Glutamate + D-Glucosamine 6-phosphate (R00768, EC 2.6.1.16). Catalysed by glutamine---fructose-6-phosphate transaminase (isomerizing): WS51_01205, WS51_02240, WS51_03825, WS51_24475, WS51_25235.
2. D-Glucosamine 6-phosphate <=> alpha-D-Glucosamine 1-phosphate. alpha-D-Glucosamine 1-phosphate <=> D-Glucosamine 6-phosphate (R02060, EC 5.4.2.10). Catalysed by phosphoglucosamine mutase: glmM (WS51_16830).
3. alpha-D-Glucosamine 1-phosphate => N-Acetyl-alpha-D-glucosamine 1-phosphate. Acetyl-CoA + alpha-D-Glucosamine 1-phosphate <=> CoA + N-Acetyl-alpha-D-glucosamine 1-phosphate (R05332, EC 2.3.1.157). Catalysed by bifunctional UDP-N-acetylglucosamine pyrophosphorylase / glucosamine-1-phosphate N-acetyltransferase: glmU (WS51_25230).
4. N-Acetyl-alpha-D-glucosamine 1-phosphate => UDP-N-acetyl-alpha-D-glucosamine. UTP + N-Acetyl-alpha-D-glucosamine 1-phosphate <=> Diphosphate + UDP-N-acetyl-alpha-D-glucosamine (R00416, EC 2.7.7.23). Catalysed by bifunctional UDP-N-acetylglucosamine pyrophosphorylase / glucosamine-1-phosphate N-acetyltransferase: glmU.
5. UDP-N-acetyl-alpha-D-glucosamine => UDP-N-acetyl-3-(1-carboxyvinyl)-D-glucosamine. Phosphoenolpyruvate + UDP-N-acetyl-alpha-D-glucosamine <=> UDP-N-acetyl-3-(1-carboxyvinyl)-D-glucosamine + Orthophosphate (R00660, EC 2.5.1.7). Catalysed by UDP-N-acetylglucosamine 1-carboxyvinyltransferase: WS51_05180, WS51_12540.
6. UDP-N-acetyl-3-(1-carboxyvinyl)-D-glucosamine => UDP-N-acetylmuramate. UDP-N-acetylmuramate + NAD+ <=> UDP-N-acetyl-3-(1-carboxyvinyl)-D-glucosamine + NADH + H+ (R03191, EC 1.3.1.98). Catalysed by UDP-N-acetylmuramate dehydrogenase: WS51_23215. Alternatively: UDP-N-acetylmuramate + NADP+ <=> UDP-N-acetyl-3-(1-carboxyvinyl)-D-glucosamine + NADPH + H+ (R03192, EC 1.3.1.98). Catalysed by UDP-N-acetylmuramate dehydrogenase: WS51_23215.

Reaction sequence 2:
1. 1,6-Anhydro-N-acetyl-beta-muramate => N-Acetylmuramic acid 6-phosphate. ATP + 1,6-Anhydro-N-acetyl-beta-muramate + H2O <=> ADP + N-Acetylmuramic acid 6-phosphate (R12755, EC 2.7.1.170). Catalysed by anhydro-N-acetylmuramic acid kinase: WS51_13740.
2. N-Acetylmuramic acid 6-phosphate => N-Acetylmuramate. N-Acetylmuramic acid 6-phosphate + H2O <=> N-Acetylmuramate + Orthophosphate (R11785, EC 3.1.3.105). Catalysed by N-acetyl-D-muramate 6-phosphate phosphatase: WS51_15435.
3. N-Acetylmuramate => N-Acetylmuramic acid alpha-1-phosphate. N-Acetylmuramate + ATP <=> N-Acetylmuramic acid alpha-1-phosphate + ADP (R11024, EC 2.7.1.221). Catalysed by N-acetylmuramate 1-kinase: WS51_23935.
4. N-Acetylmuramic acid alpha-1-phosphate => UDP-N-acetylmuramate. N-Acetylmuramic acid alpha-1-phosphate + UTP <=> UDP-N-acetylmuramate + Diphosphate (R11025, EC 2.7.7.99). Catalysed by N-acetyl-alpha-D-muramate 1-phosphate uridylyltransferase: WS51_23940.

Reaction sequence 3:
1. alpha-D-Glucose => alpha-D-Glucose 6-phosphate. ATP + alpha-D-Glucose <=> ADP + alpha-D-Glucose 6-phosphate (R01786, EC 2.7.1.2). Catalysed by glucokinase: WS51_15030.
2. alpha-D-Glucose 6-phosphate <=> D-Glucose 1-phosphate. D-Glucose 1-phosphate <=> alpha-D-Glucose 6-phosphate (R00959, EC 5.4.2.2). Catalysed by phosphomannomutase / phosphoglucomutase: WS51_14745.
3. D-Glucose 1-phosphate <=> UDP-glucose. UTP + D-Glucose 1-phosphate <=> Diphosphate + UDP-glucose (R00289, EC 2.7.7.9). Catalysed by UTP--glucose-1-phosphate uridylyltransferase: WS51_03305, WS51_17430.

Reaction sequence 4:
1. D-Fructose 6-phosphate <=> D-Mannose 6-phosphate. D-Mannose 6-phosphate <=> D-Fructose 6-phosphate (R00772, EC 5.3.1.8). Catalysed by mannose-1-phosphate guanylyltransferase / mannose-6-phosphate isomerase: cpsB (WS51_02570), WS51_04405, WS51_14695.
2. D-Mannose 6-phosphate <=> D-Mannose 1-phosphate (R01818, EC 5.4.2.8). Catalysed by phosphomannomutase / phosphoglucomutase: WS51_14745.
3. D-Mannose 1-phosphate <=> GDP-mannose. GTP + D-Mannose 1-phosphate <=> Diphosphate + GDP-mannose (R00885, EC 2.7.7.13). Catalysed by mannose-1-phosphate guanylyltransferase / mannose-6-phosphate isomerase: cpsB, WS51_04405, WS51_14695.

Reaction sequence 5 (genes listed for only part of it):
1. UDP-glucose => UDP-glucuronate. UDP-glucose + H2O + 2 NAD+ <=> UDP-glucuronate + 2 NADH + 2 H+ (R00286, EC 1.1.1.22). Catalysed by UDPglucose 6-dehydrogenase: WS51_02580, WS51_15505.
2. UDP-glucuronate => UDP-D-xylose. UDP-glucuronate <=> UDP-D-xylose + CO2 (R01384, EC 4.1.1.35). Catalysed by UDP-glucuronate decarboxylase: WS51_26935.
3. UDP-D-xylose <=> UDP-L-arabinose. Reaction R01473. No gene is listed for this step.

Further reactions:
* UDP-glucose <=> UDP-alpha-D-galactose (R00291, EC 5.1.3.2). Catalysed by UDP-glucose 4-epimerase: WS51_14725.
* UDP-N-acetyl-alpha-D-glucosamine <=> UDP-N-acetyl-D-mannosamine (R00420, EC 5.1.3.14). Catalysed by UDP-N-acetylglucosamine 2-epimerase (non-hydrolysing): WS51_02205, WS51_14145.
* Chitin => N-Acetyl-D-glucosamine. Chitin + H2O <=> N-Acetyl-D-glucosamine + Chitin (R01206, EC 3.2.1.14). Catalysed by chitinase: WS51_18865.
* N-Acetyl-D-glucosamine 6-phosphate => D-Glucosamine 6-phosphate. N-Acetyl-D-glucosamine 6-phosphate + H2O <=> D-Glucosamine 6-phosphate + Acetate (R02059, EC 3.5.1.25). Catalysed by N-acetylglucosamine-6-phosphate deacetylase: WS51_24480.
* N-Acetyl-D-glucosamine => N-Acetyl-D-glucosamine 6-phosphate. Protein N(pi)-phospho-L-histidine + N-Acetyl-D-glucosamine <=> Protein histidine + N-Acetyl-D-glucosamine 6-phosphate (R05199, EC 2.7.1.193). Catalysed by N-acetylglucosamine PTS system EIICBA or EIICB component: WS51_24465.
* N-Acetyl-D-glucosamine => N-Acetyl-alpha-D-glucosamine 1-phosphate. N-Acetyl-D-glucosamine + ATP <=> N-Acetyl-alpha-D-glucosamine 1-phosphate + ADP (R08968, EC 2.7.1.162, 2.7.1.-). Catalysed by N-acetylmuramate 1-kinase: WS51_23935.
* D-Glucosamine => D-Glucosamine 6-phosphate. ATP + D-Glucosamine <=> ADP + D-Glucosamine 6-phosphate (R01961, EC 2.7.1.8). Catalysed by glucosamine kinase: WS51_11630.
* Chitin => Chitobiose. Chitin + H2O <=> Chitobiose + Chitin (R02334, EC 3.2.1.14). Catalysed by chitinase: WS51_18865.
* Chitobiose => N-Acetyl-D-glucosamine. Chitobiose + H2O <=> 2 N-Acetyl-D-glucosamine (R00022, EC 3.2.1.52). Catalysed by beta-N-acetylhexosaminidase: WS51_15945; hexosaminidase: WS51_24460.
* alpha-D-Glucose 6-phosphate <=> beta-D-Fructose 6-phosphate (R02740, EC 5.3.1.9). Catalysed by glucose-6-phosphate isomerase: WS51_19970.
* alpha-D-Glucose 6-phosphate <=> D-Fructose 6-phosphate (R13199, EC 5.3.1.9). Catalysed by glucose-6-phosphate isomerase: WS51_19970.
* D-Glucose 1-phosphate => dTDP-glucose. dTTP + D-Glucose 1-phosphate <=> Diphosphate + dTDP-glucose (R02328, EC 2.7.7.24). Catalysed by glucose-1-phosphate thymidylyltransferase: WS51_14620.
* D-Mannose => D-Mannose 6-phosphate. Protein N(pi)-phospho-L-histidine + D-Mannose <=> Protein histidine + D-Mannose 6-phosphate (R02630, EC 2.7.1.191). Catalysed by mannose PTS system EIIA component: WS51_24665.
* D-Fructose => D-Fructose 6-phosphate. ATP + D-Fructose <=> ADP + D-Fructose 6-phosphate (R00760, EC 2.7.1.4). Catalysed by fructokinase: WS51_23410, WS51_25195.

Compounds on the reference map, across all species:
UDP-glucose; D-Glucose; UDP-N-acetyl-alpha-D-glucosamine; UDP-alpha-D-galactose; D-Fructose 6-phosphate; D-Fructose; GDP-mannose; D-Glucose 1-phosphate; CMP-N-acetylneuraminate; N-Acetyl-D-glucosamine; D-Mannose; UDP-glucuronate; D-Xylose; UDP-D-xylose; D-Glucuronate; UDP-N-acetyl-D-galactosamine; D-Arabinose; L-Arabinose; alpha-D-Glucose; N-Acetylneuraminate; D-Mannose 6-phosphate; GDP-L-fucose; D-Glucosamine; D-Galacturonate; D-Glucosamine 6-phosphate; N-Acetyl-D-glucosamine 6-phosphate; GDP-glucose; alpha-D-Galactose 1-phosphate; Chitin; ADP-glucose; CDP-glucose; UDP-D-galacturonate; D-Mannose 1-phosphate; N-Acetyl-D-mannosamine; alpha-D-Glucose 6-phosphate; Pectin; Chitosan; UDP-L-arabinose; GDP-D-mannuronate; alpha-D-Galactose; Ferricytochrome b5; Ferrocytochrome b5; L-Fucose; UDP-N-acetylmuramate; N-Acetyl-D-galactosamine; UDP-N-acetyl-D-mannosamine; CDP-4-dehydro-6-deoxy-D-glucose; GDP-4-dehydro-6-deoxy-D-mannose; UDP-apiose; Chitobiose; CDP-abequose; UDP-L-rhamnose; GDP-L-galactose; 1,4-beta-D-Xylan; Arabinan; N-Acetylmuramate; GDP-6-deoxy-D-talose; L-Fucose 1-phosphate; GDP-6-deoxy-D-mannose; N-Glycoloyl-neuraminate; CDP-3,6-dideoxy-D-glucose; CDP-3,6-dideoxy-D-mannose; CMP-N-glycoloylneuraminate; UDP-alpha-D-galactofuranose; beta-L-Arabinose 1-phosphate; 1-Phospho-alpha-D-galacturonate; UDP-4-dehydro-6-deoxy-D-glucose; N-Acetyl-D-mannosamine 6-phosphate; CDP-4-dehydro-3,6-dideoxy-D-glucose; N-Acetyl-alpha-D-glucosamine 1-phosphate; UDP-N-acetyl-2-amino-2-deoxy-D-glucuronate; UDP-2-acetamido-4-dehydro-2,6-dideoxyglucose; UDP-2-acetamido-4-amino-2,4,6-trideoxy-alpha-D-glucose; UDP-N-acetyl-3-(1-carboxyvinyl)-D-glucosamine; D-Glucuronate 1-phosphate; D-Glucosaminide; alpha-D-Glucosamine 1-phosphate; UDP-N-acetyl-D-mannosaminouronate; N-Acetylneuraminate 9-phosphate; D-Galactosamine 6-phosphate; UDP-6-sulfoquinovose; UDP-N-acetyl-D-galactosaminuronic acid; GDP-L-gulose; UDP-L-Ara4N; UDP-L-Ara4FN; UDP-L-Ara4O; Undecaprenyl phosphate alpha-L-Ara4FN; Undecaprenyl phosphate alpha-L-Ara4N; alpha-D-Arabinopyranose 1-phosphate; N-Acetylmuramic acid 6-phosphate; GDP-D-arabinopyranose; CDP-4-dehydro-3,6-dideoxy-D-glucose epimer; CDP-ascarylose; UDP-4-keto-rhamnose; N-Acetyl-alpha-D-galactosamine 1-phosphate; UDP-L-arabinofuranose; UDP-2,3-diacetamido-2,3-dideoxy-alpha-D-glucuronate; UDP-2,3-diacetamido-2,3-dideoxy-alpha-D-mannuronate; 1,6-Anhydro-N-acetyl-beta-muramate; UDP-2-acetamido-2,6-dideoxy-beta-L-arabino-hexos-4-ulose; UDP-4-amino-4,6-dideoxy-N-acetyl-beta-L-altrosamine; UDP-2,4-bis(acetamido)-2,4,6-trideoxy-beta-L-altropyranose; 2,4-Bis(acetamido)-2,4,6-trideoxy-beta-L-altropyranose; Pseudaminic acid; CMP-pseudaminic acid; UDP-N,N'-diacetylbacillosamine; UDP-2-acetamido-3-amino-2,3-dideoxy-alpha-D-glucuronate; UDP-2-acetamido-2-deoxy-alpha-D-ribo-hex-3-uluronate; N,N'-Diacetyllegionaminate; CMP-N,N'-diacetyllegionaminate; 2,4-Diacetamido-2,4,6-trideoxy-D-mannopyranose; GDP-4-amino-4,6-dideoxy-alpha-D-mannose; GDP-4-acetamido-4,6-dideoxy-alpha-D-mannose; 3-Deoxy-D-glycero-D-galacto-non-2-ulopyranosonate; N-Acetylmuramic acid alpha-1-phosphate; 3-Deoxy-D-glycero-D-galacto-non-2-ulopyranosonate 9-phosphate; CMP-3-deoxy-D-glycero-D-galacto-non-2-ulopyranosonate; alpha-D-Galactosamine 1-phosphate; UDP-N-acetyl-alpha-D-xylosamine

This pathway is Amino sugar and nucleotide sugar metabolism - Burkholderia territorii.
KEGG pathway btei00520
Class: Metabolism > Carbohydrate metabolism

Modules complete in this genome:
* UDP-Glc biosynthesis, Glc => UDP-Glc (M00549)
* UDP-GlcNAc biosynthesis, prokaryotes, Fru-6P => UDP-GlcNAc (M00909)
* UDP-MurNAc biosynthesis, Fru-6P => UDP-MurNAc (M00995)
* UDP-MurNAc biosynthesis, anhMurNAc => UDP-MurNAc (M00996)
* GDP-Man biosynthesis, Fru-6P => GDP-Man (M01000)

Related pathways:
* Glycolysis / Gluconeogenesis; Pentose and glucuronate interconversions; Fructose and mannose metabolism; Galactose metabolism; Ascorbate and aldarate metabolism; Starch and sucrose metabolism; Polyketide sugar unit biosynthesis; Acarbose and validamycin biosynthesis; Lipopolysaccharide biosynthesis; Peptidoglycan biosynthesis
